A KEGG organism pathway
Organism: Montipora capricornis (leaf plate montipora) (Eukaryotes > Animals > other Eumetazoa > Cnidarians)
Genes are placed on KEGG's reference pathway by orthology. The organism may not use every step.
Only part of this genome's gene assignments is listed here.

[Reactions]
  Tn antigen => Thomsen-Friedenreich antigen. UDP-D-galactose + Tn antigen <=> UDP + Thomsen-Friedenreich antigen (R05908, EC 2.4.1.122). Catalysed by glycoprotein-N-acetylgalactosamine 3-beta-galactosyltransferase: 138020370.
  Sialyl T antigen => (Gal)1 (GalNAc)1 (Neu5Ac)2 (Ser/Thr)1. CMP-N-acetylneuraminate + Sialyl T antigen <=> CMP + G00027 (R05914, EC 2.4.3.7). Catalysed by N-acetylgalactosaminide alpha-2,6-sialyltransferase (sialyltransferase 7D): 138044424.

Name of this pathway: Mucin type O-glycan biosynthesis - Montipora capricornis (leaf plate montipora)
KEGG pathway mcaz00512
Class: Metabolism > Glycan biosynthesis and metabolism
